Carbohydrate-active enzymes of one genome, by CAZy family (locus or protein name [GenBank protein]).
Glycoside Hydrolases (GH) in 34 proteins; GlycosylTransferases (GT) in 29 proteins; Polysaccharide Lyases (PL) in 2 proteins; Carbohydrate Esterases (CE) in 2 proteins; Carbohydrate-Binding Modules (CBM) in 11 proteins

GH1
  SIKU01_001013 [XKE33252.1]
  SIKU01_001293 [XKE31715.1]
  SIKU01_001010 [XKE33249.1]
  SIKU01_000344 [XKE32650.1]
GH2
  SIKU01_001578 [XKE31973.1]
GH3
  SIKU01_000659 [XKE32922.1]
GH13
  SIKU01_000303 [XKE32612.1]
  SIKU01_001824 [XKE32207.1]
  SIKU01_001921 (TreC) [XKE32301.1]
GH13+CBM20
  SIKU01_000715 [XKE32976.1]
GH18
  SIKU01_001744 [XKE32130.1]
GH20
  SIKU01_000337 [XKE32643.1]
GH23
  SIKU01_000977 [XKE33217.1]
GH25
  SIKU01_001237 [XKE31662.1]
GH30+CBM32
  SIKU01_001723 [XKE32110.1]
GH32
  SIKU01_001670 [XKE32059.1]
GH35
  SIKU01_000057 [XKE32406.1]
GH36
  SIKU01_000485 [XKE32758.1]
GH38
  SIKU01_000335 [XKE32641.1]
GH73
  SIKU01_001071 [XKE31505.1]
  SIKU01_001628 [XKE32019.1]
GH77
  SIKU01_000724 (MalQ) [XKE32985.1]
GH79
  SIKU01_000657 [XKE32920.1]
GH88
  SIKU01_000224 [XKE32539.1]
GH92
  SIKU01_000332 [XKE32638.1]
GH125
  SIKU01_000334 [XKE32640.1]
GH170
  SIKU01_001292 [XKE31714.1]
GHnc
  SIKU01_001980 [XKE32359.1]
  SIKU01_001709 [XKE32096.1]
GT2
  SIKU01_000814 [XKE33067.1]
  SIKU01_000456 [XKE32736.1]
  SIKU01_001841 [XKE32224.1]
  SIKU01_001127 [XKE31558.1]
  SIKU01_001335 [XKE31755.1]
  SIKU01_001132 [XKE31563.1]
  SIKU01_001122 [XKE31553.1]
  SIKU01_000459 [XKE32739.1]
  SIKU01_001125 [XKE31556.1]
GT4
  SIKU01_001328 [XKE31748.1]
  SIKU01_001133 [XKE31564.1]
  SIKU01_001329 [XKE31749.1]
  SIKU01_000473 (GtfA) [XKE32748.1]
  SIKU01_000817 [XKE33070.1]
GT5
  SIKU01_001161 (GlgA) [XKE31592.1]
GT8
  SIKU01_000460 [XKE32740.1]
  SIKU01_000474 (GtfB) [XKE32749.1]
GT28
  SIKU01_000556 [XKE32823.1]
GT35
  SIKU01_000725 (GlgP) [XKE32986.1]
GT51
  SIKU01_001894 (Pbp2A) [XKE32275.1]
  SIKU01_001542 (Pbp1A) [XKE31937.1]
  SIKU01_000163 (Pbp1B) [XKE32482.1]
GT101+GT2
  SIKU01_000458 [XKE32738.1]
GT113
  SIKU01_000457 (fragment) [XKE32737.1]
GT119
  SIKU01_001189 [XKE31616.1]
  SIKU01_001232 [XKE31657.1]
GTnc
  SIKU01_001128 [XKE31559.1]
  SIKU01_001121 [XKE31552.1]
PL12
  SIKU01_000228 [XKE32543.1]
CE4
  SIKU01_000638 [XKE32901.1]
CE9
  SIKU01_001574 (NagA) [XKE31969.1]
CBM34+GH13
  SIKU01_000714 [XKE32975.1]
CBM40+GH33
  SIKU01_001794 [XKE32178.1]
CBM41+CBM41+GH13+CBM41+CBM41+CBM48+GH13
  SIKU01_000305 [XKE32614.1]
CBM41+CBM48+GH13
  SIKU01_001165 (PulA) [XKE31595.1]
CBM48+GH13
  SIKU01_001164 (GlgB) [XKE31594.1]
CBM50
  SIKU01_000368 [XKE32671.1]
CBM70+PL8
  SIKU01_000230 [XKE32545.1]

Name of this entry: Streptococcus iniae SIKU01.